Dimethylallyl diphosphate biosynthesis in Mangrovimonas spongiae

Class: Isoprenoid biosynthesis. Proteins placed by automatic annotation (unreviewed entries).

Other members. Genes: EJA19_09730 (A0A428JYJ9)
